Carbohydrate-active enzymes of one genome, by CAZy family (locus or protein name [GenBank protein]).
Glycoside Hydrolases (GH) in 14 proteins; GlycosylTransferases (GT) in 29 proteins; Carbohydrate-Binding Modules (CBM) in 2 proteins

GH3 (1): U8326_01690 (NagZ) [WRO66908.1]
GH15 (1): U8326_03855 [WRO67313.1]
GH23 (6): U8326_01205 [WRO66815.1]; U8326_11505 [WRO65676.1]; U8326_14160 [WRO66172.1]; U8326_07565 [WRO68000.1]; U8326_06910 [WRO68166.1]; U8326_13710 [WRO68230.1]
GH24 (1): U8326_01755 [WRO66920.1]
GH25 (1): U8326_16030 [WRO66523.1]
GH102 (1): U8326_16230 [WRO66559.1]
GH103 (1): U8326_06190 [WRO67742.1]
GH130 (1): U8326_09085 [WRO65231.1]
GH171 (1): U8326_05945 [WRO67694.1]
GT2 (6): U8326_12195 [WRO65803.1]; U8326_10365 [WRO65464.1]; U8326_09700 [WRO65341.1]; U8326_14990 [WRO66323.1]; U8326_11065 [WRO65591.1]; U8326_08005 [WRO68084.1]
GT4 (9): U8326_15000 [WRO66325.1]; U8326_11370 [WRO65649.1]; U8326_14915 [WRO66308.1]; U8326_11345 [WRO65644.1]; U8326_09090 [WRO65232.1]; U8326_02270 [WRO67017.1]; U8326_11335 [WRO65642.1]; U8326_04165 [WRO67372.1]; U8326_12915 [WRO68224.1]
GT20 (1): U8326_03850 [WRO67312.1]
GT26 (1): U8326_15010 [WRO66327.1]
GT28 (1): U8326_01890 (MurG) [WRO66946.1]
GT35 (1): U8326_04035 [WRO67346.1]
GT39 (1): U8326_07995 [WRO68082.1]
GT51 (3): U8326_09800 (MtgA) [WRO65357.1]; U8326_10735 [WRO68200.1]; U8326_06740 [WRO67845.1]
GT119 (2): U8326_05790 (RodA) [WRO67664.1]; U8326_01885 [WRO68270.1]
GTnc (4): U8326_14975 [WRO66320.1]; U8326_01485 [WRO66868.1]; U8326_13480 [WRO66042.1]; U8326_06800 [WRO67856.1]
CBM50 (1): U8326_01095 [WRO66794.1]
CBM50+CBM50+CBM50+CBM50 (1): U8326_10165 [WRO65425.1]

Together, these records describe Tsuneonella sp. CC-YZS046.